EMBL GEMs Capnocytophaga canis CcD38: Lysine metabolism
Organism: Capnocytophaga canis CcD38
6 reactions and 2 genes.
The model file names no subsystems; reactions are grouped by the subsystem or pathway that their identifiers have in BiGG, VMH, KEGG or MetaCyc, so a group may be only a fragment of its pathway.

reaction | equation | compartment | EC | gene rule | PMID
LYSMO: Lysine oxygenase | L-Lysine + O2 -> CO2 + H+ + H2O + 5-Aminopentanamide | cytosol | 1.13.12.2 | - | -
APENTAMAH | H2O + 5-Aminopentanamide -> 5-Aminopentanoate + Ammonia | cytosol | 3.5.1.30 | - | -
APTNAT: 5-aminopentanoate:2-oxoglutarate aminotransferase | 2-Oxoglutarate + 5-Aminopentanoate <-> L-Glutamate + 5-Oxopentanoate | cytosol | 2.6.1.48 | - | -
OXPTNDH: Glutarate-semialdehyde:NAD+ oxidoreductase | H2O + NAD+ + 5-Oxopentanoate -> 2 H+ + NADH + Glutarate | cytosol | 1.2.1.20 | WP_042344897.1 | -
GLCOAS: Glutaryl-CoA synthetase | ATP + CoA + Glutarate -> ADP + Phosphate + Glutaryl-CoA | cytosol | 6.2.1.6 | sucD | -
GLUTCOADHc: Glutaryl-CoA dehydrogenase (citosol) | FAD + H+ + Glutaryl-CoA -> Crotonoyl-CoA + CO2 + FADH2 | cytosol | 1.3.99.7 | - | -